L-arginine degradation via ADI pathway in Caloramator quimbayensis

Class: Amino-acid degradation. Proteins placed by automatic annotation (unreviewed entries).

Sub-pathway: carbamoyl phosphate from L-arginine
Step 1 of 2: arginine deiminase (EC 3.5.3.6). Genes: arcA (SAMN05443428_103153, A0A1T4WTV9)
  L-arginine + H2O = L-citrulline + NH4(+) [RHEA:19597]
